Glycine, serine, alanine, and threonine metabolism in Lactobacillus animalis ERR2221327
Subsystem of AGORA2 Lactobacillus animalis ERR2221327, a genome-scale metabolic model of Lactobacillus animalis ERR2221327, version 2.01. It holds 8 reactions and 7 genes.
Reactions are grouped by the subsystem they have in other AGORA2 strains.

- L-aspartate + ATP -> 4-Phospho-L-aspartate + ADP in the cytoplasm. aspartate kinase, irreversible, encoded by ERR2221327.contigs.RAST.CDS.1531.
- L-Aspartate 4-semialdehyde + NADP+ + phosphate <-> 4-Phospho-L-aspartate + H+ + NADPH in the cytoplasm. aspartate-semialdehyde dehydrogenase (EC 1.2.1.11), encoded by ERR2221327.contigs.RAST.CDS.1283.
- L-serine + 5,6,7,8-Tetrahydrofolate <-> Glycine + H2O + 5,10-Methylenetetrahydrofolate in the cytoplasm. Glycine Hydroxymethyltransferase, Reversible (EC 2.1.2.1), encoded by ERR2221327.contigs.RAST.CDS.256.
- L-homoserine + NAD+ <-> L-Aspartate 4-semialdehyde + H+ + NADH in the cytoplasm. homoserine dehydrogenase (NADH) (EC 1.1.1.3), encoded by ERR2221327.contigs.RAST.CDS.1533.
- L-homoserine + NADP+ <-> L-Aspartate 4-semialdehyde + H+ + NADPH in the cytoplasm. homoserine dehydrogenase (NADPH) (EC 1.1.1.3), encoded by ERR2221327.contigs.RAST.CDS.1533.
- ATP + L-homoserine -> ADP + H+ + O-phosphonato-L-homoserine(2-) in the cytoplasm. homoserine kinase (EC 2.7.1.39), encoded by ERR2221327.contigs.RAST.CDS.1534.
- H2O + O-phosphonato-L-homoserine(2-) -> phosphate + L-threonine in the cytoplasm. Threonine Synthase (EC 4.2.3.1), encoded by ERR2221327.contigs.RAST.CDS.1532.
- 3-phosphonatooxypyruvate(3-) + L-glutamate -> 2-Oxoglutarate + O-Phospho-L-serine in the cytoplasm. Phosphoserine Transaminase (EC 2.6.1.52), encoded by ERR2221327.contigs.RAST.CDS.60.

Genes: ERR2221327.contigs.RAST.CDS.1283, ERR2221327.contigs.RAST.CDS.1531, ERR2221327.contigs.RAST.CDS.256, ERR2221327.contigs.RAST.CDS.1533, ERR2221327.contigs.RAST.CDS.1534, ERR2221327.contigs.RAST.CDS.60, ERR2221327.contigs.RAST.CDS.1532